Regulon: LOC103859998 targets (part 2 of 2)
Species: Brassica rapa
Database: PlantRegMap

Genes with the motif in their promoter, continued:
LOC103834494, LOC103845211, LOC103847331, LOC103837331, LOC103868182, LOC103862085, LOC103834935, LOC103850801, LOC103842802, LOC103866291, LOC103873563, LOC103863068, LOC103855203, LOC103870996, LOC103843911, LOC103865564, LOC103869583, LOC103839394, LOC103848083, LOC103868604, LOC103873527, LOC103834833, LOC103852254, LOC103865326, LOC103835379,
TRNAP-AGG, LOC103854160, LOC103864353, LOC103861576, LOC103852312, LOC103858649, LOC103869665, LOC103864539, LOC103836094, LOC103872425, LOC103845232, LOC103843637, LOC103839696, LOC103865061, LOC103862780, LOC103861320, LOC103846188, LOC103872585, LOC103852112, LOC103866527, LOC103842962, LOC103834779, LOC103833486, LOC103870465, LOC103873283,
LOC103874881, LOC103860021, LOC103865824, LOC103828071, LOC103836879, LOC103871768, LOC103868479, LOC103852535, LOC103829025, LOC103869293, LOC103870901, LOC103866021, LOC103840660, LOC103864369, LOC103853323, LOC103853496, LOC103866901, LOC103867329, LOC103863377, LOC103855548, LOC103858052, LOC103862781, LOC103869830, LOC103865733, LOC103870706,
LOC103843843, LOC103866806, LOC103834118, LOC103873033, LOC103857371, LOC103830086, LOC103852737, LOC103838963, LOC103863803, LOC103864213, LOC103836314, LOC103841627, LOC103860665, LOC103871671, LOC103835263, LOC103828175, LOC103842042, LOC103838388, LOC103848353, LOC103857934, LOC103869219, LOC103828258, LOC103843494, LOC103846941, LOC103863427,
LOC103868961, LOC103827859, LOC103853652, LOC103871715, LOC103845135, LOC103861638, LOC103859480, LOC103865357, LOC103828508, LOC103867215, LOC103851464, LOC103860286, LOC103849264, LOC103847772, LOC103834603, LOC103843786, LOC103850246, LOC103856016, LOC103872723, LOC103853579, LOC103858579, LOC103844460, LOC103856498, LOC103864141, LOC103850029,
LOC103832348, LOC103855136, LOC103832967, LOC103844308, LOC103869312, LOC103853081, LOC103873089, LOC103830238, LOC103842650, LOC103867442, LOC103832560, LOC103828625, LOC103861247, LOC103867264, LOC103861901, LOC103843113, LOC103857874, LOC103840932, LOC103871983, LOC103829152, LOC103871447, LOC103841260, LOC103832232, LOC103870739, LOC103847056,
LOC103833625, LOC103829839, LOC103833879, LOC103848571, LOC103844558, LOC103830735, LOC103861757, LOC103860113, LOC103856698, LOC103852684, LOC103859914, LOC103837509, LOC103848280, LOC103832258, LOC103863386, LOC103854492, LOC103864035, LOC103832579, LOC103843048, LOC103863061, LOC103864392, LOC103864096, LOC103847786, LOC103850891, LOC103863584,
LOC103839123, LOC103834367, LOC103848637, LOC103866199, LOC103842253, LOC103865103, LOC103868319, LOC103840230, LOC103850335, LOC103846401, LOC103857464, LOC103872182, LOC103873482, LOC103835411, LOC103830047, LOC103857323, LOC103854803, LOC103852886, LOC103869169, TRNAP-UGG, LOC103838074, LOC103868317, LOC103867160, LOC103852160, LOC103858774,
LOC103858926, LOC103831693, LOC103845151, LOC103866124, LOC103873044, LOC103854818, LOC103842782, LOC103830478, LOC103849290, LOC103860926, LOC103868983, LOC103837872, LOC103859846, LOC103852850, LOC103835333, LOC103839556, LOC103862778, LOC103852665, LOC103867337, LOC103872821, LOC103855017, LOC103843543, LOC103871805, LOC103853264, LOC103846630,
LOC103850299, LOC103872421, LOC103856171, LOC103836037, LOC103844796, LOC103846377, LOC103849143, LOC103874339, LOC103869503, LOC103863379, LOC103854995, LOC103849607, LOC103862682, LOC103857424, LOC103863270, LOC103830504, LOC103844192, LOC103840121, LOC103871444, LOC103845180, LOC103855444, LOC103850324, LOC103865512, LOC103852329, LOC103873152,
LOC103871915, LOC103849162, TRNAV-CAC, LOC103833248, LOC103846498, LOC103849830, LOC103832074, LOC103840527, LOC103868076, LOC103853658, TRNAS-AGA, LOC103829074, LOC103867378, LOC103842159, LOC103855356, LOC103867402, LOC103864926, LOC103850390, LOC103860311, LOC103847792, LOC103839009, LOC103830002, LOC103866223, LOC103832907, LOC103872507,
LOC103844603, LOC103845495, LOC103867358, LOC103843834, LOC103861142, LOC103843874, LOC103849598, LOC103843386, LOC103866399, LOC103838576, LOC103840231, LOC103865574, LOC103850697, LOC103844676, LOC103854078, LOC103861947, LOC103840363, LOC103867902, LOC103836635, LOC103854910, LOC103850596, LOC103858402, LOC103865750, LOC103830019, LOC103870995,
LOC103857869, LOC103857227, LOC103871056, LOC103861078, LOC103852718, LOC103871151, LOC103873312, LOC103835209, LOC103831776, LOC103873307, LOC103837641, LOC103871770, LOC103847462, LOC103835478, LOC103873011, LOC103875140, LOC103833087, LOC103841305, LOC103827771, LOC103828754, LOC103872336, LOC103869633, LOC103867914, LOC103864088, LOC103855469,
LOC103831433, LOC103861891, LOC103844285, LOC103871520, LOC103838010, LOC103828012, LOC103845836, LOC103828845, LOC103834684, LOC103839524, LOC103855496, LOC103858865, LOC103837687, LOC103863224, LOC103861671, LOC103837265, LOC103852868, LOC103828545, LOC103832042, LOC103830372, LOC103832873, LOC103853010, LOC103874188, LOC103856381, LOC103873845,
LOC103851644, LOC103864784, LOC103850741, LOC103846791, LOC103855226, LOC103859897, LOC103827602, LOC103843427, LOC103831297, LOC103833541, LOC103832338, LOC103856423, LOC103837306, LOC103836152, LOC103853850, LOC103854785, LOC103830107, LOC103858911, LOC103853017, LOC103845638, LOC103862199, LOC103868238, TRNAV-AAC, LOC103863347, LOC103865801,
LOC103854744, LOC103864439, LOC103856544, LOC103852304, LOC103868753, LOC103858119, LOC103858502, LOC103860790, LOC103852937, LOC103875204, LOC103833342, LOC103844706, LOC103838154, LOC103839199, LOC103864248, LOC103870967, LOC103831375, LOC103852313, LOC103861418, LOC103841948, LOC103863433, LOC103841515, LOC103832086, LOC103843914, LOC103865840,
LOC103874635, LOC103836100, LOC103874534, LOC103832118, LOC103856651, LOC103837660, LOC103871904, LOC103858260, LOC103835174, LOC103874684, LOC103850302, LOC103866857, LOC103837511, LOC103836673, LOC103846289, LOC103845226, LOC103861098, LOC103844027, LOC103859270, LOC103870859, LOC103853371, LOC103829980, LOC103853364, LOC103858335, LOC103858185,
LOC103833962, LOC103833473, LOC103856538, LOC103851861, LOC103837596, LOC103846769, LOC103864185, LOC103846781, LOC103837879, LOC103846895, LOC103832758, LOC103843509, LOC103831212, LOC103858174, LOC103852608, LOC103873861, LOC103865218, LOC103856977, LOC103873590, LOC103828972, LOC103837226, LOC103874756, LOC103873250, LOC103830842, LOC103846955,
LOC103858563, LOC103851342, LOC103859166, LOC103862087, LOC103868279, LOC103870612, LOC103867544, LOC103870171, LOC103836670, LOC103843507, LOC103861286, LOC103875109, LOC103854222, LOC103871796, LOC103871882, LOC103842141, LOC103832110, LOC103851226, LOC103851191, LOC103851642, LOC103859457, LOC103874824, LOC103864307, LOC103841502, LOC103871990,
LOC103849275, LOC103850069, LOC103830809, LOC103829920, LOC103874457, LOC103855876, LOC103855408, LOC103847839, LOC103842576, LOC103872175, LOC103852433, LOC103845019, LOC103848411, LOC103844964, LOC103836995, LOC103844396, LOC103830033, LOC103833088, LOC103854445, LOC103850961, LOC103865485, LOC103844188, LOC103844710, LOC103851078, LOC103871701,
LOC103846545, LOC103848734, LOC103850219, LOC103843433, LOC103865308, LOC103873368, LOC103827958, LOC103838237, LOC103869231, LOC103843426, LOC103836800, LOC103853270, LOC103841195, LOC103875095, LOC103830429, LOC103847555, LOC103873278, LOC103865709, TRNAL-CAG, LOC103851249, LOC103831666, LOC103835131, LOC103861574, LOC103859528, LOC103855718,
LOC103872233, LOC103846215, LOC103836243, LOC103844962, LOC103842928, LOC103850586, LOC103833297, LOC103858255, LOC103848227, LOC103834759, LOC103851084, LOC103834585, LOC103856452, LOC103861942, LOC103844897, LOC103843462, LOC103845584, LOC103870919, LOC103840671, LOC103844367, LOC103836849, LOC103872279, LOC103853991, LOC103868485, LOC103850889,
LOC103844031, LOC103843347, LOC103846785, LOC103869251, LOC103829209, LOC103875317, LOC103875253, LOC103854685, LOC103869760, LOC103862589, LOC103863063, LOC103859167, LOC103869447, LOC103838522, LOC103845225, LOC103831275, LOC103828704, LOC103850347, LOC103869479, TRNAL-UAG, LOC103874992, LOC103832899, LOC103859861, LOC103851725, LOC103869102,
LOC103846427, LOC103873424, LOC103856814, LOC103836959, LOC103835444, LOC103855503, LOC103845307, LOC103868559, LOC103869423, LOC103850910, LOC103833886, LOC103845318, LOC103850830, LOC103846575, LOC103833388, LOC103851740, LOC103828091, LOC103861803, LOC103837242, LOC103842774, LOC103862602, LOC103846342, LOC103859866, LOC103871121, LOC103864743,
LOC103830221, LOC103857618, LOC103871822, LOC103848076, LOC103857686, LOC103829069, LOC103845436, LOC103834679, LOC103837205, LOC103844000, LOC103831565, LOC103847770, LOC103872449, LOC103865984, LOC103852052, LOC103841448, LOC103854226, LOC103861632, LOC103842177, LOC103837884, LOC103831697, LOC103835627, LOC103843794, LOC103842223, LOC103862067,
LOC103861503, LOC103846281, LOC103865976, LOC103874262, LOC103867281, LOC103837016, LOC103840037, LOC103861893, LOC103836595, LOC103862131, LOC103871378, LOC103842651, LOC103861681, LOC103852672, LOC103849799, LOC103869277, LOC103863424, LOC103842207, LOC103873909, LOC103861892, LOC103838381, LOC103869222, LOC103832439, LOC103847015, LOC103846486,
LOC103838002, LOC103838672, LOC103871533, LOC103873994, LOC103836002, LOC103864818, LOC103863617, LOC103845891, LOC103840536, LOC103841163, LOC103847110, LOC103860203, LOC103869652, LOC103829829, LOC103848768, LOC103856956, LOC103857429, LOC103852058, LOC103839036, LOC103844063, LOC103833306, LOC103872526, LOC103867541, LOC103853042, LOC103864455,
LOC103836756, LOC103829495, LOC103845944, LOC103855669, LOC103873189, LOC103833147, LOC103869329, LOC103850965, LOC103858929, LOC103860472, LOC103866511, LOC103831080, LOC103862182, LOC103829330, LOC103848989, LOC103871757, LOC103835689, LOC103863208, LOC103828785, LOC103867042, LOC103867948, LOC103845108, LOC103851053, LOC103873051, LOC103862391,
LOC103841952, LOC103827883, LOC103864806, LOC103857960, LOC103841708, LOC103853828, LOC103852415, LOC103848748, LOC103853027, LOC103849256, LOC103836039, LOC103856229, LOC103874640, LOC103854905, LOC103857784, LOC103868407, LOC103837959, LOC103848113, LOC103831177, LOC103839989, LOC103836876, LOC103832250, LOC103868060, LOC103850883, LOC103853514,
LOC103833144, LOC103843500, LOC103863808, LOC103852946, LOC103848038, LOC103859391, LOC103836270, LOC103872452, LOC103831024, LOC103850995, LOC103842741, LOC103860313, LOC103836104, LOC103872715, LOC103852628, LOC103856079, LOC103868331, LOC103835891, LOC103847649, LOC103859106, LOC103829580, LOC103857042, LOC103868159, LOC103871932, LOC103840484,
LOC103827944, LOC103850410, LOC103867740, LOC103847419, LOC103859913, LOC103833097, LOC103838891, LOC103867282, LOC103847931, LOC103850868, LOC103853735, TRNAG-UCC, LOC103853420, LOC103829322, TRNAR-ACG, LOC103862269, LOC103858894, LOC103855445, LOC103852641, LOC103835304, LOC103848636, LOC103859085, LOC103865019, LOC103858195, LOC103870536,
LOC103832083, LOC103852530, LOC103868058, LOC103846386, LOC103831055, LOC103859593, LOC103849537, LOC103828100, LOC103871109, LOC103835499, LOC103862817, LOC103865021, LOC103871804, LOC103863997, LOC103860248, LOC103838312, LOC103849474, LOC103859833, LOC103847272, LOC103840935, LOC103854637, LOC103851929, LOC103838076, LOC103866004, LOC103864716,
LOC103846940, LOC103837671, LOC103860028, LOC103848073, LOC103860005, LOC103874230, LOC103853599, LOC103844620, LOC103867368, LOC103862176, LOC103837184, LOC103836748, LOC103874972, LOC103872038, LOC103846859, LOC103834813, LOC103854852, LOC103857864, LOC103854055, LOC103832235, LOC103861856, LOC103845601, LOC103873870, LOC103864095, LOC103852691,
LOC103841308, LOC103838286, LOC103860979, LOC103856120, LOC103842874, LOC103832068, LOC103830234, LOC103870741, LOC103862447, LOC103867748, LOC103851295, LOC103860014, LOC103856210, LOC103845493, LOC103846285, LOC103853990, LOC103849983, LOC103862384, LOC103833379, LOC103855047, LOC103845651, LOC103852633, LOC103862045, LOC103849702, LOC103856830,
LOC103872054, LOC103845047, LOC103844911, LOC103828212, LOC103833899, LOC103854933, LOC103855664, LOC103856448, LOC103834814, LOC103851345, LOC103851207, LOC103866104, LOC103836257, LOC103859198, LOC103864236, LOC103872193, LOC103827709, LOC103838980, LOC103866523, LOC103870613, LOC103851545, LOC103871951, LOC103858866, LOC103844299, LOC103865442,
LOC103851782, LOC103857610, LOC103847711, LOC103832970, LOC103842753, LOC103860536, LOC103829884, LOC103874028, LOC103839795, LOC103847038, LOC103869275, LOC103874092, LOC103833168, LOC103835574, LOC103833292, LOC103831132, LOC103854714, LOC103858998, LOC103836036, LOC103865339, LOC103848419, LOC103847097, LOC103849132, LOC103849025, LOC103838614,
LOC103868601, LOC103841358, LOC103840067, LOC103868650, TRNAN-GUU, LOC103844785, LOC103836291, LOC103845488, LOC103874468, LOC103860626, LOC103828445, LOC103868119, LOC103849712, LOC103874513, LOC103835412, LOC103868548, LOC103835492, LOC103855705, LOC103836471, LOC103866886, LOC103859237, LOC103833745, LOC103850424, LOC103857149, LOC103864466,
LOC103870544, LOC103844034, LOC103833699, LOC103837350, LOC103828860, LOC103874436, LOC103860262, LOC103832452, LOC103835256, LOC103870197, LOC103856502, LOC103829304, LOC103843663, LOC103829196, LOC103854349, LOC103837940, LOC103832773, LOC103849691, LOC103861318, LOC103848794, LOC103833067, LOC103844636, LOC103849192, LOC103836506, LOC103867028,
LOC103837597, LOC103850292, LOC103838228, LOC103842744, LOC103832353, LOC103851212, LOC103846515, LOC103840449, LOC103871627, LOC103837445, LOC103855371, LOC103855686, LOC103860180, LOC103872144, LOC103850317, LOC103870811, LOC103831877, LOC103862631, LOC103868351, LOC103827867, LOC103842364, LOC103852462, LOC103867288, LOC103863435, LOC103869008,
LOC103872665, LOC103836597, LOC103874853, LOC103848597, LOC103832930, LOC103867284, LOC103868381, LOC103864931, LOC103845819, LOC103846527, LOC103836529, LOC103855710, LOC103873088, LOC103861570, LOC103833289, LOC103842395, LOC103839963, LOC103866537, LOC103844001, LOC103848122, LOC103831052, LOC103837814, LOC103831241, LOC103837821, LOC103843885,
LOC103854633, LOC103867010, LOC103843403, LOC103870330, LOC103852348, LOC103827986, LOC103874417, LOC103862229, LOC103875226, LOC103859676, LOC103854788, LOC103830740, LOC103864252, LOC103874854, LOC103834505, LOC103827529, LOC103873253, LOC103834254, LOC103872975, LOC103863241, LOC103840854, LOC103841444, LOC103842893, LOC103829314, LOC103853090,
LOC103848934, LOC103872710, LOC103850255, LOC103840103, LOC103843009, LOC103867390, LOC103867665, LOC103857814, LOC103831612, LOC103864343, LOC103864434, LOC103844908, LOC103835490, LOC103839073, LOC103843050, LOC103865867, LOC103840492, LOC103849592, LOC103853487, LOC103827947, LOC103856868, LOC103843155, LOC103834328, LOC103846058, LOC103855212,
LOC103832598, LOC103844672, LOC103867547, LOC103833627, LOC103852292, LOC103838225, LOC103839193, LOC103850015, LOC103853578, LOC103857002, LOC103829313, LOC103845518, LOC103838077, LOC103856878, LOC103871837, LOC103857882, LOC103871286, LOC103834167, LOC103834554, LOC103859495, LOC103870312, LOC103845889, LOC103854936, LOC103845273, LOC103840804,
LOC103846857, LOC103853036, LOC103857268, LOC103871140, LOC103865279, LOC103860786, LOC103865155, LOC103858348, LOC103853280, LOC103859493, LOC103872584, LOC103841128, LOC103863244, LOC103869736, LOC103860386, LOC103838775, LOC103847763, LOC103839323, LOC103830190, LOC103865482, TRNAR-UCU, LOC103868024, LOC103869330, LOC103834818, LOC103847157,
LOC103845439, LOC103831657, LOC103831344, LOC103831373, LOC103853947, LOC103850057, LOC103848722, LOC103838036, LOC103833611, LOC103852991, LOC103843220, LOC103834041, LOC103851096, LOC103851300, LOC103853727, LOC103857605, LOC103869700, LOC103837842, LOC103850750, LOC103833512, LOC103855393, LOC103867363, LOC103861296, LOC103873828, LOC103838037,
LOC103868252, LOC103828970, LOC103835102, LOC103841363, LOC103828147, LOC103854935, LOC103846389, LOC103853951, LOC103844194, LOC103853374, LOC103830175, LOC103828902, LOC103860217, LOC103868885, LOC103839175, LOC103833451, LOC103869211, LOC103873243, LOC103847019, LOC103843329, LOC103856010, LOC103844930, LOC103871005, LOC103841413, LOC103867388,
LOC103857239, LOC103869947, LOC103834523, LOC103866192, LOC103865192, LOC103849700, LOC103840431, LOC103844532, LOC103854887, LOC103847069, LOC103836475, LOC103856142, LOC103864696, LOC103846031, LOC103861040, LOC103829983, LOC103833971, LOC103865166, LOC103867590, LOC103835866, LOC103867457, LOC103830641, LOC103835375, LOC103853932, LOC103860589,
LOC103847055, LOC103839576, LOC103853546, LOC103831057, LOC103839236, LOC103835179, LOC103841835, LOC103833992, LOC103863785, LOC103850682, LOC103849147, LOC103853240, LOC103870652, LOC103855764, LOC103874846, LOC103866048, LOC103872340, LOC103841992, LOC103842079, LOC103844246, LOC103872266, LOC103835326, LOC103867156, LOC103831007, LOC103875278,
LOC103851534, LOC103854840, LOC103832923, LOC103855986, LOC103858956, LOC103859971, LOC103851198, LOC103863583, LOC103850518, LOC103829596, LOC103845980, LOC103837924, LOC103828727, LOC103866735, LOC103829464, LOC103846138, LOC103827711, LOC103858860, LOC103868556, LOC103851250, LOC103827623, LOC103847196, LOC103849541, LOC103865650, TRNAD-GUC,
LOC103868905, LOC103836024, LOC103859684, LOC103839735, LOC103837981, LOC103855733, LOC103863495, LOC103863255, LOC103860948, LOC103847737, LOC103874729, LOC103837036, LOC103872590, LOC103832759, LOC103828351, LOC103868516, LOC103867241, LOC103864778, LOC103840863, LOC103870071, LOC103848200, LOC103874467, LOC103833305, LOC103867880, LOC103853079,
LOC103870376, LOC103863428, TRNAW-CCA, LOC103868365, LOC103832552, LOC103871777, LOC103862407, LOC103873403, LOC103835041, LOC103836310, LOC103828547, LOC103829886, LOC103829749, LOC103861790, LOC103844220, LOC103838594, LOC103855046, LOC103828172, LOC103856239, LOC103870893, LOC103865401, LOC103851724, LOC103851133, LOC103872560, LOC103869669,
LOC103865552, LOC103847083, LOC103839239, LOC103840244, LOC103862403, LOC103828001, LOC103843811, LOC103834671, LOC103852726, LOC103840294, LOC103867268, LOC103872732, LOC103850217, LOC103835704, LOC103831788, LOC103872468, LOC103853809, LOC103844068, LOC103843642, LOC103864596, LOC103834526, TRNAK-CUU, LOC103875244, LOC103846232, LOC103829622,
LOC103874630, LOC103845538, LOC103860419, LOC103845837, LOC103841259, LOC103837279, LOC103835635, LOC103862316, LOC103861813, LOC103864783, LOC103865591, LOC103848545, LOC103864476, LOC103836640, LOC103839665, LOC103863863, LOC103875161, LOC103869976, LOC103866095, LOC103829460, LOC103829608, LOC103844681, LOC103870880, LOC103852570, LOC103844393,
LOC103864404, TRNAQ-UUG, LOC103859956, LOC103845148, LOC103852346, LOC103866284, LOC103855493, LOC103827866, LOC103861056, LOC103858617, LOC103846287, LOC103849984, LOC103875258, LOC103869709, LOC103874928, LOC103831178, LOC103849242, LOC103835496, LOC103827803, LOC103841319, LOC103827702, LOC103857054, LOC103872786, LOC103846747, LOC103838694,
LOC103865519, LOC103835921, LOC103848816, LOC103874562, LOC103827868, LOC103838976, LOC103829027, LOC103857336, LOC103856128, LOC103829116, TRNAM-CAU, LOC103865315, LOC103860570, LOC103846712, LOC103840108, LOC103868765, LOC103841225, LOC103848991, LOC103827942, LOC103858315, LOC103850647, LOC103858258, LOC103846343, LOC103830955, LOC103871191,
LOC103868050, LOC103828115, LOC103847131, LOC103874250
